Clusters of the STRING functional association network
Organism: Achromobacter denitrificans

Mixed, incl. Branched-chain amino acid ATP-binding cassette transporter, C-terminal, and Leucine-binding protein domain: OLU08656.1, OLU08657.1, OLU08658.1, OLU08659.1, OLU08660.1, OLU06991.1, OLU06992.1, OLU06993.1, OLU06994.1, OLU06995.1
Mixed, incl. Branched-chain amino acid ATP-binding cassette transporter, C-terminal, and Leucine-binding protein domain: OLU08656.1, OLU08657.1, OLU08658.1, OLU08659.1, OLU08660.1
Mixed, incl. Alpha/beta knot methyltransferases, and Benzoate membrane transport protein: trmL, OLU07612.1, OLU07134.1, rsmD, coaD, benE-2
Mixed, incl. Leu/Ile/Val-binding protein, and Branched-chain amino acid ATP-binding cassette transporter: OLU06991.1, OLU06992.1, OLU06993.1, OLU06994.1, OLU06995.1
Mixed, incl. High-affinity branched-chain amino acid transport ATP-binding protein, and Leu/Ile/Val-binding protein: OLU07698.1, livH, livM, livG, livF-5
Mixed, incl. Branched-chain amino acid ATP-binding cassette transporter, and Leucine binding: OLU08029.1, OLU08030.1, OLU08031.1, OLU08072.1, OLU08032.1
Mixed, incl. Branched-chain amino acid ATP-binding cassette transporter, and High-affinity branched-chain amino acid transport system permease protein LivM-like: OLU06784.1, OLU06746.1, OLU06747.1, OLU06748.1, OLU06749.1
Branched-chain amino acid transport system / permease component, and Leucine binding: OLU09813.1, OLU09814.1, OLU09815.1, OLU09816.1, livF-2, livF-3, OLU08821.1, OLU08822.1, OLU08823.1, OLU08864.1, OLU08267.1, OLU08268.1, OLU08269.1, OLU08270.1, OLU08271.1, livF-4, OLU08053.1, OLU08054.1, OLU08055.1, OLU08056.1, OLU02029.1, OLU02030.1, OLU02031.1, OLU02032.1, OLU02033.1
Mixed, incl. Leucine binding, and ABC transporter, permease: OLU09813.1, OLU09814.1, OLU09815.1, OLU09816.1, livF-2, livF-3, OLU08821.1, OLU08822.1, OLU08823.1, OLU08864.1, livF-4, OLU08053.1, OLU08054.1, OLU08055.1, OLU08056.1, OLU02029.1, OLU02030.1, OLU02031.1, OLU02032.1, OLU02033.1
Leucine binding, and Branched-chain amino acid transport: OLU09813.1, OLU09814.1, OLU09815.1, OLU09816.1, livF-2, livF-3, OLU08821.1, OLU08822.1, OLU08823.1, OLU08864.1, livF-4, OLU08053.1, OLU08054.1, OLU08055.1, OLU08056.1
Mixed, incl. Leu/Ile/Val-binding protein, and Branched-chain amino acid ATP-binding cassette transporter: OLU09813.1, OLU09814.1, OLU09815.1, OLU09816.1, livF-2, livF-3, OLU08821.1, OLU08822.1, OLU08823.1, OLU08864.1
Mixed, incl. Leu/Ile/Val-binding protein, and Branched-chain amino acid ATP-binding cassette transporter: OLU09813.1, OLU09814.1, OLU09815.1, OLU09816.1, livF-2
Leucine binding, and Branched-chain amino acid transport: livF-3, OLU08821.1, OLU08822.1, OLU08823.1, OLU08864.1
Mixed, incl. Branched-chain amino acid ATP-binding cassette transporter, C-terminal, and Leucine-binding protein domain: livF-4, OLU08053.1, OLU08054.1, OLU08055.1, OLU08056.1
Mixed, incl. Branched-chain amino acid ATP-binding cassette transporter, and High-affinity branched-chain amino acid transport system permease protein LivM-like: OLU02029.1, OLU02030.1, OLU02031.1, OLU02032.1, OLU02033.1
Periplasmic binding protein, and Branched-chain amino acid transport: OLU08267.1, OLU08268.1, OLU08269.1, OLU08270.1, OLU08271.1
Amide binding, and Branched-chain amino acid transport: OLU09791.1, OLU08488.1, OLU08489.1, OLU08490.1, OLU08491.1
Mixed, incl. Maf-like protein, and Cytidylyltransferase-like: OLU07830.1, OLU00756.1, OLU00757.1, OLU00758.1, OLU00759.1, hemF, nadD, rsfS, rlmH, OLU00765.1
Leucine-binding protein domain, and Branched-chain amino acid transport: OLU00448.1, OLU00450.1, OLU00451.1, OLU00452.1, OLU00453.1
Mixed, incl. Purine metabolism, and Branched-chain amino acid ATP-binding cassette transporter, C-terminal: OLT99163.1, OLT99159.1, OLT99164.1, OLT99160.1, OLT99161.1
Leucine binding, and Branched-chain amino acid transport: OLU09695.1, OLU09696.1, OLU09697.1, OLU09698.1, OLU08724.1, OLU08725.1, OLU08726.1, OLU08727.1, OLU08673.1, OLU08418.1, OLU02837.1, OLU02838.1, OLU02839.1, OLU02840.1, OLU02841.1
Mixed, incl. Leucine binding, and Branched-chain amino acid ATP-binding cassette transporter, C-terminal: OLU09695.1, OLU09696.1, OLU09697.1, OLU09698.1, OLU08724.1, OLU08725.1, OLU08726.1, OLU08727.1
Mixed, incl. Cytidylyltransferase-like, and Negative regulation of translation: OLU00759.1, hemF, nadD, rsfS, rlmH
Mixed, incl. Auxin metabolic process, and Leucine binding: OLU02837.1, OLU02838.1, OLU02839.1, OLU02840.1, OLU02841.1
Mixed, incl. Leu/Ile/Val-binding protein, and Branched-chain amino acid ATP-binding cassette transporter, C-terminal: OLU06350.1, livF-7, OLU06352.1, OLU06353.1, OLU06354.1
Mixed, incl. Steroid degradation, and Glutathione S-transferase, N-terminal domain: OLU09743.1, OLU09744.1, OLU09745.1, OLU09746.1, livF, OLU09747.1, OLU09748.1, OLU09749.1, OLU09750.1, OLU09751.1
Leucine binding, and Branched-chain amino acid transport: OLU09743.1, OLU09744.1, OLU09745.1, OLU09746.1, livF
Mixed, incl. Branched-chain amino acid transport, and Periplasmic binding protein domain: OLU09898.1, OLU09687.1, OLU09688.1, OLU09689.1, OLU09690.1, OLU09691.1, OLU08954.1, OLU08955.1, OLU08956.1, OLU09038.1, OLU08957.1, BVK87_07700, OLU08894.1, OLU08895.1, OLU08896.1, OLU08897.1, OLU08898.1, OLU08899.1, OLU08927.1, OLU08928.1, OLU08929.1, OLU08930.1, OLU08931.1, OLU08932.1, OLU08104.1, OLU08105.1, OLU08106.1, OLU06766.1, OLU06767.1, OLU06768.1, OLU06769.1, OLU06770.1, OLU06771.1, OLU06772.1, OLU06404.1, OLU06405.1, OLU06406.1, OLU06407.1, OLU06408.1, OLU05691.1, OLU05164.1, OLU05165.1, OLU05166.1, OLU05167.1, OLU05168.1, OLU04421.1, OLU02360.1, OLU02361.1, OLU02362.1, OLU02363.1, OLU02364.1, OLU02365.1
Mixed, incl. Branched-chain amino acid transport, and Leucine binding: OLU08954.1, OLU08955.1, OLU08956.1, OLU09038.1, OLU08957.1, BVK87_07700, OLU08894.1, OLU08895.1, OLU08896.1, OLU08897.1, OLU08898.1, OLU08899.1, OLU08927.1, OLU08928.1, OLU08929.1, OLU08930.1, OLU08931.1, OLU08932.1, OLU06404.1, OLU06405.1, OLU06406.1, OLU06407.1, OLU06408.1, OLU05164.1, OLU05165.1, OLU05166.1, OLU05167.1, OLU05168.1, OLU02360.1, OLU02361.1, OLU02362.1, OLU02363.1, OLU02364.1, OLU02365.1
Mixed, incl. ABC transporter, permease, and Leucine binding: OLU08954.1, OLU08955.1, OLU08956.1, OLU09038.1, OLU08957.1, OLU08927.1, OLU08928.1, OLU08929.1, OLU08930.1, OLU08931.1, OLU08932.1, OLU06404.1, OLU06405.1, OLU06406.1, OLU06407.1, OLU06408.1, OLU05164.1, OLU05165.1, OLU05166.1, OLU05167.1, OLU05168.1, OLU02360.1, OLU02361.1, OLU02362.1, OLU02363.1, OLU02364.1, OLU02365.1
Mixed, incl. Leucine binding, and Branched-chain amino acid transport: OLU08954.1, OLU08955.1, OLU08956.1, OLU09038.1, OLU08957.1, OLU08927.1, OLU08928.1, OLU08929.1, OLU08930.1, OLU08931.1, OLU08932.1, OLU06404.1, OLU06405.1, OLU06406.1, OLU06407.1, OLU06408.1, OLU05164.1, OLU05165.1, OLU05166.1, OLU05167.1, OLU05168.1
Mixed, incl. Leucine binding, and Branched-chain amino acid ATP-binding cassette transporter, C-terminal: OLU08954.1, OLU08955.1, OLU08956.1, OLU09038.1, OLU08957.1, OLU06404.1, OLU06405.1, OLU06406.1, OLU06407.1, OLU06408.1, OLU05164.1, OLU05165.1, OLU05166.1, OLU05167.1, OLU05168.1
Mixed, incl. ABC transporter, permease, and Leucine binding: OLU08954.1, OLU08955.1, OLU08956.1, OLU09038.1, OLU08957.1, OLU05164.1, OLU05165.1, OLU05166.1, OLU05167.1, OLU05168.1
Mixed, incl. High-affinity branched-chain amino acid transport system permease protein LivM-like, and Leucine binding: OLU08954.1, OLU08955.1, OLU08956.1, OLU09038.1, OLU08957.1
Mixed, incl. Branched-chain amino acid ATP-binding cassette transporter, C-terminal, and Leucine-binding protein domain: OLU05164.1, OLU05165.1, OLU05166.1, OLU05167.1, OLU05168.1
Mixed, incl. Branched-chain amino acid ATP-binding cassette transporter, and Leucine-binding protein domain: OLU06404.1, OLU06405.1, OLU06406.1, OLU06407.1, OLU06408.1
Mixed, incl. Branched-chain amino acid ATP-binding cassette transporter, and Leucine binding: OLU08928.1, OLU08929.1, OLU08930.1, OLU08931.1, OLU08932.1
Mixed, incl. High-affinity branched-chain amino acid transport system permease protein LivM-like, and Amide binding: OLU02360.1, OLU02361.1, OLU02362.1, OLU02363.1, OLU02364.1
Mixed, incl. High-affinity branched-chain amino acid transport system permease protein LivM-like, and Leucine binding: BVK87_07700, OLU08894.1, OLU08895.1, OLU08896.1, OLU08897.1
Mixed, incl. Periplasmic binding protein domain, and Amidase, carbamoylase-type: OLU09898.1, OLU09687.1, OLU09688.1, OLU09689.1, OLU09690.1, OLU09691.1, OLU06766.1, OLU06767.1, OLU06768.1, OLU06769.1, OLU06770.1, OLU06771.1, OLU06772.1, OLU05691.1, OLU04421.1
